Organism: Winkia neuii BV029A5. Proteins placed by automatic annotation (unreviewed entries).

Sub-pathway: 1,4-dihydroxy-2-naphthoate from chorismate
Step 2 of 7: 2-succinyl-5-enolpyruvyl-6-hydroxy-3-cyclohexene-1-carboxylic-acid synthase (EC 2.2.1.9). Genes: menD (HMPREF9240_01378, K0ZEG8)
  isochorismate + 2-oxoglutarate + H(+) = 5-enolpyruvoyl-6-hydroxy-2-succinyl-cyclohex-3-ene-1-carboxylate + CO2 [RHEA:25593]
Step 4 of 7: o-succinylbenzoate synthase (EC 4.2.1.113). Genes: menC (HMPREF9240_01377, K0Z1C2)
  (1R,6R)-6-hydroxy-2-succinyl-cyclohexa-2,4-diene-1-carboxylate = 2-succinylbenzoate + H2O [RHEA:10196]
Step 6 of 7: 1,4-dihydroxy-2-naphthoyl-CoA synthase (EC 4.1.3.36). Genes: menB (HMPREF9240_01375, K0YPZ7)
  2-succinylbenzoyl-CoA + H(+) = 1,4-dihydroxy-2-naphthoyl-CoA + H2O [RHEA:26562]

Pathway: 1,4-dihydroxy-2-naphthoate biosynthesis (quinol/quinone metabolism) in Winkia neuii BV029A5.
